Ubiquinone and other terpenoid-quinone biosynthesis - Hoeflea sp. IMCC20628
KEGG pathway hoe00130
Organism: Hoeflea sp. IMCC20628 (Prokaryotes > Bacteria > Alphaproteobacteria > Hoeflea)
Genes are placed on KEGG's reference pathway by orthology. The organism may not use every step.
Class: Metabolism > Metabolism of cofactors and vitamins

Ubiquinone (UQ), also called coenzyme Q, and plastoquinone (PQ) are electron carriers in oxidative phosphorylation and photosynthesis, respectively. The quinoid nucleus of ubiquinone is derived from the shikimate pathway; 4-hydroxybenzoate is directly formed from chorismate in bacteria, while it can be formed from either chorismate or tyrosine in yeast. The following biosynthesis of terpenoid moiety involves reactions of prenylation, decarboxylation, and three hydroxylations alternating with three methylations. The order of these reactions are somewhat different between bacteria and yeast. Phylloquinone (vitamin K1), menaquinone (vitamin K2), and tocopherol (vitamin E) are fat-soluble vitamins. Phylloquinone is a compound present in all photosynthetic plants serving as a cofactor for photosystem I-mediated electron transport. Menaquinone is an obligatory component of the electron-transfer pathway in bacteria.

Ubiquinone biosynthesis, prokaryotes, chorismate (+ polyprenyl-PP) => ubiquinol (module M00117, partly present)
1. Chorismate <=> 4-Hydroxybenzoate. Reaction R01302. No gene is listed for this step.
2. 4-Hydroxybenzoate + all-trans-Polyprenyl diphosphate => 4-Hydroxy-3-polyprenylbenzoate. all-trans-Polyprenyl diphosphate + 4-Hydroxybenzoate <=> 4-Hydroxy-3-polyprenylbenzoate + Diphosphate (R05000, EC 2.5.1.39). Catalysed by 4-hydroxybenzoate polyprenyltransferase: IMCC20628_02825.
3. 4-Hydroxy-3-polyprenylbenzoate => 2-Polyprenylphenol. Reaction R04985. No gene is listed for this step.
4. 2-Polyprenylphenol => 2-Polyprenyl-6-hydroxyphenol. Reaction R08768. No gene is listed for this step.
5. 2-Polyprenyl-6-hydroxyphenol => 2-Polyprenyl-6-methoxyphenol. 2-Polyprenyl-6-hydroxyphenol + S-Adenosyl-L-methionine <=> 2-Polyprenyl-6-methoxyphenol + S-Adenosyl-L-homocysteine (R08769, EC 2.1.1.222). Catalysed by 2-polyprenyl-6-hydroxyphenyl methylase / 3-demethylubiquinone-9 3-methyltransferase: IMCC20628_04608.
6. 2-Polyprenyl-6-methoxyphenol => 2-Methoxy-6-all-trans-polyprenyl-1,4-benzoquinol. 2-Polyprenyl-6-methoxyphenol + Oxygen <=> 2-Methoxy-6-all-trans-polyprenyl-1,4-benzoquinol + H2O (R12658, EC 1.14.13.-). Catalysed by 2-octaprenyl-6-methoxyphenol hydroxylase: IMCC20628_02065, IMCC20628_04280.
7. 2-Methoxy-6-all-trans-polyprenyl-1,4-benzoquinol => 5-Methoxy-2-methyl-3-(all-trans-polyprenyl)benzene-1,4-diol. S-Adenosyl-L-methionine + 2-Methoxy-6-all-trans-polyprenyl-1,4-benzoquinol <=> S-Adenosyl-L-homocysteine + 5-Methoxy-2-methyl-3-(all-trans-polyprenyl)benzene-1,4-diol (R09737, EC 2.1.1.201). Catalysed by demethylmenaquinone methyltransferase / 2-methoxy-6-polyprenyl-1,4-benzoquinol methylase: IMCC20628_03877.
8. 5-Methoxy-2-methyl-3-(all-trans-polyprenyl)benzene-1,4-diol => 3-Demethylubiquinol. Reaction R12067. No gene is listed for this step.
9. 3-Demethylubiquinol => Ubiquinol. S-Adenosyl-L-methionine + 3-Demethylubiquinol <=> S-Adenosyl-L-homocysteine + Ubiquinol (R12657, EC 2.1.1.64). Catalysed by 2-polyprenyl-6-hydroxyphenyl methylase / 3-demethylubiquinone-9 3-methyltransferase: IMCC20628_04608.

Further reactions
- Demethylmenaquinol => Menaquinol. Demethylmenaquinol + S-Adenosyl-L-methionine <=> Menaquinol + S-Adenosyl-L-homocysteine (R09736, EC 2.1.1.163). Catalysed by demethylmenaquinone methyltransferase / 2-methoxy-6-polyprenyl-1,4-benzoquinol methylase: IMCC20628_03877.
- Phylloquinone => Phylloquinol. Phylloquinone + NADH + H+ <=> Phylloquinol + NAD+ (R03816, EC 1.6.5.2). Catalysed by NAD(P)H dehydrogenase (quinone): IMCC20628_01707.
- Menaquinone => Menaquinol. Menaquinone + H+ + NADH <=> Menaquinol + NAD+ (R02964, EC 1.6.5.2). Catalysed by NAD(P)H dehydrogenase (quinone): IMCC20628_01707.
- 3-(4-Hydroxyphenyl)pyruvate => Homogentisate. 3-(4-Hydroxyphenyl)pyruvate + Oxygen <=> Homogentisate + CO2 (R02521, EC 1.13.11.27). Catalysed by 4-hydroxyphenylpyruvate dioxygenase: IMCC20628_00719.
- 4-Hydroxybenzoyl-CoA => 4-Hydroxybenzoate. 4-Hydroxybenzoyl-CoA + H2O <=> 4-Hydroxybenzoate + CoA (R01301, EC 3.1.2.23). Catalysed by 4-hydroxybenzoyl-CoA thioesterase: IMCC20628_01410.
- 2-Polyprenyl-6-methoxyphenol + Oxygen <=> 2-Polyprenyl-6-methoxy-1,4-benzoquinone + H2O (R08773, EC 1.14.13.-). Catalysed by 2-octaprenyl-6-methoxyphenol hydroxylase: IMCC20628_02065, IMCC20628_04280.
- 2-Polyprenyl-6-methoxy-1,4-benzoquinone + S-Adenosyl-L-methionine <=> 2-Polyprenyl-3-methyl-6-methoxy-1,4-benzoquinone + S-Adenosyl-L-homocysteine (R08774). Catalysed by demethylmenaquinone methyltransferase / 2-methoxy-6-polyprenyl-1,4-benzoquinol methylase: IMCC20628_03877.
